Organism: Austwickia chelonae NBRC 105200. Proteins placed by automatic annotation (unreviewed entries).

Other members. Genes: pgsA (AUCHE_05_02520, K6W688)

Pathway: phospholipid metabolism (lipid metabolism) in Austwickia chelonae NBRC 105200.
